Organism: Rattus norvegicus (translated from human by orthology)
Evidence: text mining, prediction, high-throughput screens or automatic expansion of pathway diagrams; not curated as such by hand

Text-mined or predicted regulation:
Transcription factors without a cited paper, each regulates transcription of [this gene product]: A0A8I5ZMQ8 [ENCODE-proximal, PAZAR, DoRothEA confidence D]; Esr1, Ets1, Fos, Foxa1, Foxp1, Gata2, Spi1, Tfap2c [PAZAR, DoRothEA confidence D]; Myc [ENCODE-proximal]; Nr2c2 [ReMap, DoRothEA confidence D]

Target: Heatr6
Identifier: A1EC95
Protein name: HEAT repeat-containing protein 6